Propanoate degradation in Arthrobacter yangruifuii

Class: Organic acid metabolism. Proteins placed by automatic annotation (unreviewed entries).

Member: aconitate hydratase (EC 4.2.1.3). Genes: acnA (GD627_10225, A0A5N6MJ85)
  citrate = D-threo-isocitrate [RHEA:10336]
Member: methylisocitrate lyase (EC 4.1.3.30). Genes: prpB (GD627_10880, A0A5N6MHT7)
  (2S,3R)-3-hydroxybutane-1,2,3-tricarboxylate = pyruvate + succinate [RHEA:16809]
Member: 3-isopropylmalate dehydratase (EC 4.2.1.33). Genes: leuC (GD627_06080, A0A5N6MQR3)
  (2R,3S)-3-isopropylmalate = (2S)-2-isopropylmalate [RHEA:32287]
